Organism: Amycolatopsis xylanica. Proteins placed by automatic annotation (unreviewed entries).

Member: cytochrome-c oxidase (EC 7.1.1.9). Genes: SAMN05421504_1011198 (A0A1H2VE92), SAMN05421504_103418 (A0A1H3DJY0)
  4 Fe(II)-[cytochrome c] + O2 + 8 H(+)(in) = 4 Fe(III)-[cytochrome c] + 2 H2O + 4 H(+)(out) [RHEA:11436]

Pathway: oxidative phosphorylation (energy metabolism) in Amycolatopsis xylanica.
